Organism: Fragaria vesca
Source: MapMan bin assignment (PLAZA 5.0)

Genes assigned to this bin (9):
FvH4_2g04470, FvH4_3g44521, FvH4_2g03850, FvH4_1g29100, FvH4_7g16630, FvH4_7g31590, FvH4_2g04471, FvH4_6g21930, FvH4_5g04860

MapMan bin: Protein homeostasis > ubiquitin-proteasome system > ubiquitin-fold protein conjugation > ubiquitin conjugation (ubiquitylation) > ubiquitin-ligase E3 activities > RING-domain E3 ligase activities > E3 ubiquitin ligase (SINA)
Identifier: 19.2.2.1.4.3.5
Parent bin: Protein homeostasis > ubiquitin-proteasome system > ubiquitin-fold protein conjugation > ubiquitin conjugation (ubiquitylation) > ubiquitin-ligase E3 activities > RING-domain E3 ligase activities
